Cyanoamino acid metabolism - Salicibibacter halophilus
KEGG pathway sale00460
Organism: Salicibibacter halophilus (Prokaryotes > Bacteria > Bacilli > Salicibibacter)
Genes are placed on KEGG's reference pathway by orthology. The organism may not use every step.
Class: Metabolism > Metabolism of other amino acids

[Reactions]
L-Asparagine => L-Aspartate. L-Asparagine + H2O <=> L-Aspartate + Ammonia (R00485, EC 3.5.1.1). Catalysed by L-asparaginase: EPH95_01055; L-asparaginase / beta-aspartyl-peptidase: EPH95_15375.
3-Cyano-L-alanine => gamma-Glutamyl-beta-cyanoalanine. 3-Cyano-L-alanine + L-Glutamate <=> gamma-Glutamyl-beta-cyanoalanine + H2O (R03970, EC 2.3.2.2). Catalysed by gamma-glutamyltranspeptidase / glutathione hydrolase: EPH95_03695, EPH95_07240, EPH95_09830, EPH95_10770, ggt (EPH95_12525), EPH95_13505, EPH95_14130, ggt (EPH95_14155).
3-Aminopropiononitrile => gamma-Glutamyl-beta-aminopropiononitrile. 3-Aminopropiononitrile + L-Glutamate <=> gamma-Glutamyl-beta-aminopropiononitrile + H2O (R03971, EC 2.3.2.2). Catalysed by gamma-glutamyltranspeptidase / glutathione hydrolase: EPH95_03695, EPH95_07240, EPH95_09830, EPH95_10770, ggt, EPH95_13505, EPH95_14130.
Glycine <=> L-Serine. 5,10-Methylenetetrahydrofolate + Glycine + H2O <=> Tetrahydrofolate + L-Serine (R00945, EC 2.1.2.1). Catalysed by glycine hydroxymethyltransferase: EPH95_11715.
